Pathway: Pentose and glucuronate interconversions - Marinobacter nanhaiticus
KEGG pathway mnk00040
Organism: Marinobacter nanhaiticus (Prokaryotes > Bacteria > other Gammaproteobacteria > Marinobacter)
Genes are placed on KEGG's reference pathway by orthology. The organism may not use every step.
Only part of this genome's gene assignments is listed here.
Class: Metabolism > Carbohydrate metabolism

Reactions:
  D-Xylulose <=> D-Xylulose 5-phosphate. ATP + D-Xylulose <=> ADP + D-Xylulose 5-phosphate (R01639, EC 2.7.1.17). Catalysed by xylulokinase: xylB (RE428_39060).
  D-Glucose 1-phosphate => UDP-glucose. UTP + D-Glucose 1-phosphate <=> Diphosphate + UDP-glucose (R00289, EC 2.7.7.9). Catalysed by UTP--glucose-1-phosphate uridylyltransferase: galU (RE428_27340).
  D-Ribulose 5-phosphate <=> D-Xylulose 5-phosphate (R01529, EC 5.1.3.1). Catalysed by ribulose-phosphate 3-epimerase: rpe (RE428_44480).
